DTDP-L-rhamnose biosynthesis in Paractinoplanes abujensis

Class: Carbohydrate biosynthesis. Proteins placed by automatic annotation (unreviewed entries).

Other members. Genes: BKA14_008442 (A0A7W7D0X4)
